Cell cycle organisation > mitosis and meiosis > meiotic recombination > meiotic crossover > class I interference-sensitive crossover pathway > pachytene checkpoint protein (PCH2/CRC1)
Asparagus officinalis, MapMan bin assignment (PLAZA 5.0)

Identifier: 13.3.5.5.1.7
Parent bin: Cell cycle organisation > mitosis and meiosis > meiotic recombination > meiotic crossover > class I interference-sensitive crossover pathway

Genes assigned to this bin (1):
- evm.TU.AsparagusV1_09.1622.V1.1
